Fatty acid biosynthesis in Maudiozyma barnettii

Class: Lipid metabolism. Proteins placed by automatic annotation (unreviewed entries).

Member: very-long-chain (3R)-3-hydroxyacyl-CoA dehydratase (EC 4.2.1.134). Genes: KABA2_12S03256 (A0A8H2VKE1)
  a very-long-chain (3R)-3-hydroxyacyl-CoA = a very-long-chain (2E)-enoyl-CoA + H2O [RHEA:45812]
Member: very-long-chain 3-oxoacyl-CoA reductase (EC 1.1.1.330). Genes: KABA2_05S07568 (A0A8H2VGC6)
  a very-long-chain (3R)-3-hydroxyacyl-CoA + NADP(+) = a very-long-chain 3-oxoacyl-CoA + NADPH + H(+) [RHEA:48680]
